Benzoate degradation - Psychroserpens ponticola
KEGG pathway ppon00362
Organism: Psychroserpens ponticola (Prokaryotes > Bacteria > Bacteroidota > Psychroserpens)
Derived from the reference map by orthology, which does not show that the pathway is active here.
Class: Metabolism > Xenobiotics biodegradation and metabolism

## Reactions
* 2-Hydroxymuconate semialdehyde => 2-Hydroxymuconate. 2-Hydroxymuconate semialdehyde + NAD+ + H2O <=> 2-Hydroxymuconate + NADH + H+ (R02762, EC 1.2.1.85). Catalysed by aminomuconate-semialdehyde/2-hydroxymuconate-6-semialdehyde dehydrogenase: MUN68_001700.
* 3-Oxoadipyl-CoA => Succinyl-CoA + Acetyl-CoA. Succinyl-CoA + Acetyl-CoA <=> CoA + 3-Oxoadipyl-CoA (R00829, EC 2.3.1.16, 2.3.1.174). Catalysed by acetyl-CoA acyltransferase: MUN68_011370; 3-oxoadipyl-CoA thiolase: pcaF (MUN68_001570).
* 3-Hydroxypimeloyl-CoA => 3-Oxopimeloyl-CoA. 3-Hydroxypimeloyl-CoA + NAD+ <=> 3-Oxopimeloyl-CoA + NADH + H+ (R05305, EC 1.1.1.35). Catalysed by 3-hydroxyacyl-CoA dehydrogenase: MUN68_011365.
* 3-Oxopimeloyl-CoA => Glutaryl-CoA. 3-Oxopimeloyl-CoA + CoA <=> Glutaryl-CoA + Acetyl-CoA (R05586, EC 2.3.1.16). Catalysed by acetyl-CoA acyltransferase: MUN68_011370.
* Glutaryl-CoA => Crotonoyl-CoA. Glutaryl-CoA + Electron-transferring flavoprotein <=> Crotonoyl-CoA + Reduced electron-transferring flavoprotein + CO2 (R02488, EC 1.3.8.6). Catalysed by glutaryl-CoA dehydrogenase: MUN68_015030.
* (S)-3-Hydroxybutanoyl-CoA => Acetoacetyl-CoA. (S)-3-Hydroxybutanoyl-CoA + NADP+ <=> Acetoacetyl-CoA + NADPH + H+ (R01976, EC 1.1.1.157). Catalysed by 3-hydroxybutyryl-CoA dehydrogenase: MUN68_001560, MUN68_010495.
* Acetoacetyl-CoA => Acetyl-CoA. 2 Acetyl-CoA <=> CoA + Acetoacetyl-CoA (R00238, EC 2.3.1.16, 2.3.1.9). Catalysed by acetyl-CoA C-acetyltransferase: MUN68_009880; acetyl-CoA acyltransferase: MUN68_011370.
